Cholesterol biosynthesis in Ancylostoma ceylanicum

Class: Steroid biosynthesis. Proteins placed by automatic annotation (unreviewed entries).

Member: diphosphomevalonate decarboxylase (EC 4.1.1.33). Genes: Acey_s0048.g1721 (Y032_0048g1721, A0A016UCG6)
  (R)-5-diphosphomevalonate + ATP = isopentenyl diphosphate + ADP + CO2 + phosphate [RHEA:23732]
